S-adenosyl-L-methionine biosynthesis in Bombella intestini

Class: Amino-acid biosynthesis. Proteins placed by automatic annotation (unreviewed entries).

Sub-pathway: S-adenosyl-L-methionine from L-methionine
Step 1 of 1: methionine adenosyltransferase (EC 2.5.1.6). Genes: metK (AL01_08290, A0A1S8GN92)
  L-methionine + ATP + H2O = S-adenosyl-L-methionine + phosphate + diphosphate [RHEA:21080]
